EMBL GEMs Acidipropionibacterium thoenii DSM 20276: Citric Acid Cycle
Organism: Acidipropionibacterium thoenii DSM 20276
10 reactions and 12 genes.
The model file names no subsystems; reactions are grouped by the subsystem or pathway that their identifiers have in BiGG, VMH, KEGG or MetaCyc, so a group may be only a fragment of its pathway.

1. Oxoglutarate dehydrogenase (dihydrolipoamide S-succinyltransferase) (AKGDb), EC 2.3.1.61
   Coenzyme A + S Succinyldihydrolipoamide => Succinyl-CoA + Dihydrolipoamide  (cytosol)
   Genes: WP_051233068.1

2. Succinyl-CoA synthetase (ADP-forming) (SUCOAS), EC 6.2.1.5
   ATP + Coenzyme A + Succinate <=> ADP + Phosphate + Succinyl-CoA  (cytosol)
   Genes: WP_027587932.1 and WP_027587933.1

3. Fumarase (FUM), EC 4.2.1.2
   Fumarate + H2O <=> L-Malate  (cytosol)
   Genes: WP_027586410.1

4. Malate dehydrogenase (MDH), EC 1.1.1.37
   L-Malate + Nicotinamide adenine dinucleotide <=> H+ + Nicotinamide adenine dinucleotide - reduced + Oxaloacetate  (cytosol)
   Genes: WP_027586361.1 or WP_027586761.1 or WP_027587940.1

5. Citrate synthase (CS), EC 2.3.3.3
   Acetyl-CoA + H2O + Oxaloacetate => Citrate + Coenzyme A + H+  (cytosol)
   Genes: WP_027586309.1 or WP_051232810.1

6. Aconitase (ACONT), EC 4.2.1.3
   Citrate <=> Isocitrate  (cytosol)
   Genes: WP_027586699.1

7. Aconitase (half-reaction B, Isocitrate hydro-lyase) (ACONTb), EC 4.2.1.3
   Cis-Aconitate + H2O <=> Isocitrate  (cytosol)
   Genes: WP_027586699.1

8. Isocitrate dehydrogenase (NADP) (ICDHyr), EC 1.1.1.42
   Isocitrate + Nicotinamide adenine dinucleotide phosphate <=> 2-Oxoglutarate + CO2 + Nicotinamide adenine dinucleotide phosphate - reduced  (cytosol)
   Genes: WP_036925392.1

9. 2 oxoglutarate decarboxylase (OXGDC), EC 4.1.1.71
   2-Oxoglutarate + H+ => CO2 + Succinic semialdehyde  (cytosol)
   Genes: WP_051232509.1

10. Aconitase (half-reaction A, Citrate hydro-lyase) (ACONTa), EC 4.2.1.3
   Citrate <=> Cis-Aconitate + H2O  (cytosol)
   Genes: WP_027586699.1